MapMan bin: Protein modification > phosphorylation > CMGC protein kinase superfamily > protein kinase (DYRK)
Species: Chenopodium quinoa
Database: MapMan bin assignment (PLAZA 5.0)
Identifier: 18.4.3.3
Parent bin: Protein modification > phosphorylation > CMGC protein kinase superfamily

Genes assigned to this bin (8):
AUR62012256, AUR62028215, AUR62042037, LOC110691234, LOC110699282, LOC110718171, LOC110719601, LOC110733201
